Adenosylcobalamin biosynthesis in Brevundimonas subvibrioides ATCC 15264

Class: Cofactor biosynthesis. Proteins placed by automatic annotation (unreviewed entries).

Sub-pathway: adenosylcobalamin from cob(II)yrinate a,c-diamide
Step 2 of 7: corrinoid adenosyltransferase (EC 2.5.1.17). Genes: Bresu_0031 (D9QHS1)
  2 cob(II)alamin + reduced [electron-transfer flavoprotein] + 2 ATP = 2 adenosylcob(III)alamin + 2 triphosphate + oxidized [electron-transfer flavoprotein] + 3 H(+) [RHEA:28671]
  2 cob(II)yrinate a,c diamide + reduced [electron-transfer flavoprotein] + 2 ATP = 2 adenosylcob(III)yrinate a,c-diamide + 2 triphosphate + oxidized [electron-transfer flavoprotein] + 3 H(+) [RHEA:11528]
